A KEGG organism pathway
Organism: Zophobihabitans entericus (Prokaryotes > Bacteria > other Gammaproteobacteria > Zophobihabitans)
Genes are placed on KEGG's reference pathway by orthology. The organism may not use every step.

Reactions
Acetyl-CoA <=> Acetoacetyl-CoA. 2 Acetyl-CoA <=> CoA + Acetoacetyl-CoA (R00238, EC 2.3.1.9). Catalysed by acetyl-CoA C-acetyltransferase: IPMB12_10325.
L-Glutamate => 4-Aminobutanoate. L-Glutamate <=> 4-Aminobutanoate + CO2 (R00261, EC 4.1.1.15). Catalysed by glutamate decarboxylase: IPMB12_04385.
Acetoacetyl-CoA <=> Acetoacetate. Acetoacetyl-CoA + Acetate <=> Acetoacetate + Acetyl-CoA (R01359, EC 2.8.3.8). Catalysed by acetate CoA/acetoacetate CoA-transferase alpha subunit: IPMB12_10330; acetate CoA/acetoacetate CoA-transferase beta subunit: IPMB12_10335.
Succinate <=> Fumarate. Quinone + Succinate <=> Hydroquinone + Fumarate (R02164, EC 1.3.5.1). Catalysed by succinate dehydrogenase flavoprotein subunit: frdA (IPMB12_03215); succinate dehydrogenase iron-sulfur subunit: IPMB12_03220; succinate dehydrogenase subunit C: IPMB12_03225; succinate dehydrogenase subunit D: IPMB12_03230.
Pyruvate => Acetyl-CoA. Acetyl-CoA + Formate <=> CoA + Pyruvate (R00212, EC 2.3.1.54). Catalysed by formate C-acetyltransferase: pflB (IPMB12_09535).
Pyruvate => (S)-2-Acetolactate. (S)-2-Acetolactate + CO2 <=> 2 Pyruvate (R00226, EC 2.2.1.6). Catalysed by acetolactate synthase I/II/III large subunit: IPMB12_09610, ilvI (IPMB12_09750); acetolactate synthase I/III small subunit: ilvN (IPMB12_09755); acetolactate synthase II small subunit: ilvM (IPMB12_09615).
Pyruvate => Acetyl-CoA. 2 Reduced ferredoxin + Acetyl-CoA + CO2 + 2 H+ <=> 2 Oxidized ferredoxin + Pyruvate + CoA (R01196, EC 1.2.7.1). Catalysed by pyruvate-ferredoxin/flavodoxin oxidoreductase: nifJ (IPMB12_10005).
Butanal => Butanoyl-CoA. Butanal + CoA + NAD+ <=> Butanoyl-CoA + NADH + H+ (R01172, EC 1.2.1.10). Catalysed by acetaldehyde dehydrogenase / alcohol dehydrogenase: adhE (IPMB12_03430).
Crotonoyl-CoA => Butanoyl-CoA. Butanoyl-CoA + NAD+ <=> Crotonoyl-CoA + NADH + H+ (R01171, EC 1.3.1.44). Catalysed by enoyl-[acyl-carrier protein] reductase / trans-2-enoyl-CoA reductase (NAD+): IPMB12_03910.
Butanoyl-CoA <=> Butanoic acid. Butanoyl-CoA + Acetate <=> Butanoic acid + Acetyl-CoA (R01179, EC 2.8.3.8). Catalysed by acetate CoA/acetoacetate CoA-transferase alpha subunit: IPMB12_10330; acetate CoA/acetoacetate CoA-transferase beta subunit: IPMB12_10335.
(R)-3-((R)-3-Hydroxybutanoyloxy)butanoate <=> (R)-3-Hydroxybutanoate. (R)-3-((R)-3-Hydroxybutanoyloxy)butanoate + H2O <=> 2 (R)-3-Hydroxybutanoate (R00048, EC 3.1.1.22). Catalysed by hydroxybutyrate-dimer hydrolase: IPMB12_05785.

This pathway is Butanoate metabolism - Zophobihabitans entericus.
KEGG pathway orb00650
Class: Metabolism > Carbohydrate metabolism
